Gut microbiome atlas model msp_0791: alpha-Linolenic acid metabolism
Organism: unclassified Oscillibacter (metagenomic species pangenome msp_0791)
6 reactions.
The model file names no subsystems; reactions are grouped by the subsystem or pathway that their identifiers have in BiGG, VMH, KEGG or MetaCyc, so a group may be only a fragment of its pathway.

1. rxn07679, EC 4.2.1.17, 4.2.1.74
   H2O + trans-2-Enoyl-OPC8-CoA → 3-Hydroxy-OPC8-CoA  (cytosol)

2. rxn07680, EC 1.1.1.35, 1.1.1.211
   NADH + H+ + 3-Oxo-OPC8-CoA → NAD + 3-Hydroxy-OPC8-CoA  (cytosol)

3. rxn07683, EC 4.2.1.17, 4.2.1.74
   H2O + trans-2-Enoyl-OPC6-CoA → 3-Hydroxy-OPC6-CoA  (cytosol)

4. rxn07684, EC 1.1.1.35, 1.1.1.211
   NADH + H+ + 3-Oxo-OPC6-CoA → NAD + 3-Hydroxy-OPC6-CoA  (cytosol)

5. rxn07687, EC 4.2.1.17, 4.2.1.74
   H2O + trans-2-Enoyl-OPC4-CoA → 3-Hydroxy-OPC4-CoA  (cytosol)

6. rxn07688, EC 1.1.1.35, 1.1.1.211
   NADH + H+ + 3-Oxo-OPC4-CoA → NAD + 3-Hydroxy-OPC4-CoA  (cytosol)